1-deoxy-D-xylulose 5-phosphate biosynthesis in Nocardia mexicana

Class: Metabolic intermediate biosynthesis. Proteins placed by automatic annotation (unreviewed entries).

Sub-pathway: 1-deoxy-D-xylulose 5-phosphate from D-glyceraldehyde 3-phosphate and pyruvate
Step 1 of 1: 1-deoxy-D-xylulose-5-phosphate synthase (EC 2.2.1.7). Genes: dxs (DFR68_11644, A0A370GQ89)
  D-glyceraldehyde 3-phosphate + pyruvate + H(+) = 1-deoxy-D-xylulose 5-phosphate + CO2 [RHEA:12605]
